Organism: Paenimyroides baculatum. Proteins placed by automatic annotation (unreviewed entries).

Sub-pathway: pyridoxal 5'-phosphate from pyridoxine 5'-phosphate
Step 1 of 1: pyridoxal 5'-phosphate synthase (EC 1.4.3.5). Genes: pdxH (F0460_03760, A0A5M6CR55)
  pyridoxine 5'-phosphate + O2 = pyridoxal 5'-phosphate + H2O2 [RHEA:15149]
  pyridoxamine 5'-phosphate + O2 + H2O = pyridoxal 5'-phosphate + H2O2 + NH4(+) [RHEA:15817]

Pathway: pyridoxal 5'-phosphate salvage (cofactor metabolism) in Paenimyroides baculatum.
